MapMan bin: Protein homeostasis > ubiquitin-proteasome system > 26S proteasome > regulation
Species: Solanum lycopersicum
Database: MapMan bin assignment (PLAZA 5.0)
Identifier: 19.2.5.3
Parent bin: Protein homeostasis > ubiquitin-proteasome system > 26S proteasome
Child terms with annotated genes: Protein homeostasis > ubiquitin-proteasome system > 26S proteasome > regulation > regulatory protein (PTRE1) (1)

Protein homeostasis > ubiquitin-proteasome system > 26S proteasome > regulation > regulatory protein (PTRE1) (1):
LOC101244518
